5-phospho-alpha-D-ribose 1-diphosphate biosynthesis in Chitinimonas arctica

Class: Metabolic intermediate biosynthesis. Proteins placed by automatic annotation (unreviewed entries).

Sub-pathway: 5-phospho-alpha-D-ribose 1-diphosphate from D-ribose 5-phosphate (route I)
Step 1 of 1: ribose-phosphate diphosphokinase (EC 2.7.6.1). Genes: prs (FNU76_08720, A0A516SE52)
  D-ribose 5-phosphate + ATP = 5-phospho-alpha-D-ribose 1-diphosphate + AMP + H(+) [RHEA:15609]
